7,8-dihydroneopterin triphosphate biosynthesis in Roseateles asaccharophilus

Class: Cofactor biosynthesis. Proteins placed by automatic annotation (unreviewed entries).

Sub-pathway: 7,8-dihydroneopterin triphosphate from GTP
Step 1 of 1: GTP cyclohydrolase I (EC 3.5.4.16). Genes: DFR39_101879 (A0A4R6NGJ1)
  GTP + H2O = 7,8-dihydroneopterin 3'-triphosphate + formate + H(+) [RHEA:17473]
